AMP biosynthesis via de novo pathway in Thermothelomyces thermophilus ATCC 42464

Class: Purine metabolism. Proteins placed by automatic annotation (unreviewed entries).

Sub-pathway: AMP from IMP
Step 1 of 2: adenylosuccinate synthase (EC 6.3.4.4). Genes: MYCTH_2304768 (G2QBJ8)
  IMP + L-aspartate + GTP = N(6)-(1,2-dicarboxyethyl)-AMP + GDP + phosphate + 2 H(+) [RHEA:15753]
Step 2 of 2: adenylosuccinate lyase (EC 4.3.2.2). Genes: MYCTH_2304164 (G2QEA9)
  N(6)-(1,2-dicarboxyethyl)-AMP = fumarate + AMP [RHEA:16853]
  (2S)-2-[5-amino-1-(5-phospho-beta-D-ribosyl)imidazole-4-carboxamido]succinate = 5-amino-1-(5-phospho-beta-D-ribosyl)imidazole-4-carboxamide + fumarate [RHEA:23920]
